16bestgem Pythium ultimum: genome-scale metabolic model of Globisporangium ultimum (continued)
- phosphatidylglycerol biosynthesis II (non-plastidic): 2, 6
- phosphatidylglycerol biosynthesis I (plastidic): 2, 6
- phosphatidylethanolamine biosynthesis I: 2, 12
- L-cysteine biosynthesis VII (from S-sulfo-L-cysteine): 2, 4
- beta-alanine biosynthesis II: 2, 2
- heme b biosynthesis II (oxygen-independent): 2, 5
- pseudouridine degradation: 2, 2
- pyruvate fermentation to acetate V: 2, 5
- glycerol-3-phosphate to fumarate electron transfer: 2, 11
- canavanine biosynthesis: 2, 3
- palmitoleate biosynthesis IV (fungi and animals): 2, 12
- phosalacine biosynthesis: 2, 2
- phosphinothricin tripeptide biosynthesis: 2, 2
- ascorbate recycling (cytosolic): 2, 0
- ceramide degradation: 2, 12
- cholesterol biosynthesis III (via desmosterol): 2, 5
- spermine and spermidine degradation III: 2, 1
- spermine and spermidine degradation I: 2, 1
- ganglio-series glycosphingolipids biosynthesis: 2, 2
- globo-series glycosphingolipids biosynthesis: 2, 2
- L-ascorbate degradation II (bacterial, aerobic): 2, 1
- thiamine diphosphate biosynthesis III (Staphylococcus): 2, 6
- long chain fatty acid ester synthesis (engineered): 2, 32
- selenate reduction: 2, 3
- lipoate biosynthesis and incorporation III (Bacillus): 2, 17
- pinolenate and coniferonate biosynthesis: 2, 1
- ethylene biosynthesis II (microbes): 2, 2
- 5'-deoxyadenosine degradation I: 2, 3
- [2Fe-2S] iron-sulfur cluster biosynthesis: 2, 1
- methylwyosine biosynthesis: 2, 4
- wybutosine biosynthesis: 2, 2
- N6-L-threonylcarbamoyladenosine37-modified tRNA biosynthesis: 2, 7
- L-ascorbate biosynthesis IV (animals, D-glucuronate pathway): 2, 6
- L-lysine degradation X: 2, 3
- L-lysine degradation IV: 2, 3
- L-ascorbate biosynthesis V (euglena, D-galacturonate pathway): 2, 4
- phospholipid remodeling (phosphatidate, yeast): 2, 34
- L-methionine degradation II: 2, 1
- felinine and 3-methyl-3-sulfanylbutan-1-ol biosynthesis: 2, 1
- L-serine degradation: 2, 1
- D-serine degradation: 2, 1
- L-cysteine degradation II: 2, 1
- L-tryptophan degradation II (via pyruvate): 2, 1
- L-cysteine biosynthesis VI (reverse transsulfuration): 2, 7
- sphingolipid biosynthesis (mammals): 2, 9
- sphingomyelin metabolism: 2, 9
- ergothioneine biosynthesis II (fungi): 2, 0
- starch degradation I: 2, 6
- plasmalogen degradation: 2, 1
- nitrate reduction X (dissimilatory, periplasmic): 2, 13
- protein SAMPylation and SAMP-mediated thiolation: 2, 3
- protein NEDDylation: 2, 4
- sulfide oxidation IV (metazoa): 2, 10
- adenosylcobalamin salvage from cobalamin: 2, 0
- ophthalmate biosynthesis: 2, 3
- bryostatin biosynthesis: 2, 1
- pederin biosynthesis: 2, 1
- arsenic detoxification (yeast): 2, 0
- arsenate detoxification I: 2, 3
- succinate to chytochrome c oxidase via cytochrome c6: 2, 14
- 5'-deoxyadenosine degradation II: 2, 2
- mitochondrial L-carnitine shuttle: 2, 4
- lipid A-core biosynthesis (P. gingivalis): 2, 1
- dZTP biosynthesis: 2, 3
- (3R)-N-[(2S)-1-hydroxy-6-[(3R)-3-isocyanobutanamido]hexan-2-yl]-3-isocyanobutanamide biosynthesis: 2, 6
- tRNA-uridine 2-thiolation and selenation (bacteria): 2, 2
- propanoyl-CoA degradation II: 2, 3
- formaldehyde oxidation II (glutathione-dependent): 2, 9
- indole-3-acetate activation I: 2, 1
- acrylate degradation: 2, 3
- trehalose biosynthesis II: 2, 19
- VTC2 cycle: 2, 2
- extended VTC2 cycle: 2, 2
- capsanthin and capsorubin biosynthesis: 2, 1
- L-lysine degradation VII: 2, 0
- molybdenum cofactor biosynthesis: 2, 4
- betalamic acid biosynthesis: 2, 7
- furaneol and mesifurane biosynthesis: 2, 28
- chlorosalicylate degradation: 2, 2
- (S)-reticuline biosynthesis II: 2, 11
- pyruvate decarboxylation to acetyl CoA: 2, 21
- lipoate biosynthesis and incorporation II: 2, 8
- cyanate degradation: 2, 10
- caffeine degradation III (bacteria, via demethylation): 2, 5
- theophylline degradation: 2, 5
- lipoate biosynthesis and incorporation I: 2, 17
- succinate to cytochrome c oxidase via plastocyanin: 2, 14
- serotonin and melatonin biosynthesis: 2, 11
- salidroside biosynthesis: 2, 14
- catecholamine biosynthesis: 2, 11
- betaxanthin biosynthesis: 2, 19
- spermidine biosynthesis I: 2, 6
- spermine biosynthesis: 2, 5
- creatinine degradation I: 2, 2
- creatinine degradation II: 2, 2
- thiamine salvage II: 2, 5
- thiamine diphosphate biosynthesis IV (eukaryotes): 2, 6
- aminopropanol phosphate biosynthesis II: 2, 1
- trehalose biosynthesis I: 2, 19
- D-xylose degradation I: 2, 5
- L-malate degradation II: 1, 5
- L-carnitine degradation III: 1, 5
- gamma-butyrobetaine degradation: 1, 2
- oleate biosynthesis II (animals and fungi): 1, 8
- photosynthesis light reactions: 1, 1
- 2,4-dinitrotoluene degradation: 1, 2
- pyruvate fermentation to opines: 1, 1
- 1,3-beta-D-glucan biosynthesis: 1, 18
- mRNA capping II: 1, 4
- cyclopropane fatty acid (CFA) biosynthesis: 1, 3
- patulin biosynthesis: 1, 1
- phosphatidylcholine biosynthesis VII: 1, 7
- wax esters biosynthesis I: 1, 3
- phytochelatins biosynthesis: 1, 2
- stachyose biosynthesis: 1, 2
- lychnose and isolychnose biosynthesis: 1, 2
- stellariose and mediose biosynthesis: 1, 2
- alpha-diglucosyldiacylglycerol biosynthesis: 1, 1
- protein N-glycosylation processing of proteins targeted for retention in cellular organelles (cis-Golgi, yeast): 1, 3
- protein N-glycosylation processing of mannoproteins (cis-Golgi, yeast): 1, 3
- ABH and Lewis epitopes biosynthesis from type 2 precursor disaccharide: 1, 2
- galactolipid biosynthesis I: 1, 1
- gala-series glycosphingolipids biosynthesis: 1, 1
- L-homophenylalanine biosynthesis: 1, 2
- glycerol degradation V: 1, 1
- NAD biosynthesis III (from nicotinamide): 1, 3
- NAD salvage pathway IV (from nicotinamide riboside): 1, 3
- alpha-dystroglycan glycosylation: 1, 1
- phosphatidylinositol biosynthesis II (eukaryotes): 1, 1
- quinate degradation II: 1, 1
- quinate degradation I: 1, 1
- gallate biosynthesis: 1, 1
- superpathway of fatty acid biosynthesis initiation (E. coli): 1, 4
- tRNA splicing II: 1, 4
- protein N-glycosylation processing phase (yeast): 1, 2
- chitin degradation II (Vibrio): 1, 16
- cellulose and hemicellulose degradation (cellulolosome): 1, 1
- D-galactosamine and N-acetyl-D-galactosamine degradation: 1, 1
- N-acetyl-D-galactosamine degradation: 1, 1
- 2-aminophenol degradation: 1, 1
- 2-amino-3-carboxymuconate semialdehyde degradation to 2-hydroxypentadienoate: 1, 1
- roxarsone degradation I: 1, 3
- arsenate detoxification II: 1, 3
- arsenate detoxification III (mycothiol): 1, 3
- curcuminoid biosynthesis: 1, 9
- 4-coumarate degradation (aerobic): 1, 9
- 6-gingerol analog biosynthesis (engineered): 1, 9
- umbelliferone biosynthesis: 1, 9
- xanthohumol biosynthesis: 1, 9
- 4-coumarate degradation (anaerobic): 1, 9
- 4-hydroxybenzoate biosynthesis III (plants): 1, 9
- aminopropanol phosphate biosynthesis I: 1, 1
- 4-hydroxy-4-methyl-L-glutamate biosynthesis: 1, 1
- trans-4-hydroxy-L-proline degradation I: 1, 3
- 2-amino-3-hydroxycyclopent-2-enone biosynthesis: 1, 4
- S-methyl-5'-thioadenosine degradation II: 1, 1
- S-methyl-5'-thioadenosine degradation I: 1, 1
- vancomycin resistance II: 1, 6
- PWY-8140: 1, 6
- S-methyl-5-thio-alpha-D-ribose 1-phosphate degradation III: 1, 2
- S-methyl-5-thio-alpha-D-ribose 1-phosphate degradation II: 1, 2
- 8-amino-7-oxononanoate biosynthesis III: 1, 5
- PWY-8328: 1, 9
- cis-genanyl-CoA degradation: 1, 9
- acetate conversion to acetyl-CoA: 1, 9
- glycine degradation (Stickland reaction): 1, 1
- pyruvate fermentation to (R)-acetoin II: 1, 3
- isopropanol biosynthesis (engineered): 1, 9
- polyhydroxybutanoate biosynthesis: 1, 9
- pyruvate fermentation to acetone: 1, 9
- acetoacetate degradation (to acetyl CoA): 1, 9
- jadomycin biosynthesis: 1, 3
- fatty acid biosynthesis initiation (type I): 1, 3
- orcinol degradation: 1, 1
- phosphate acquisition: 1, 56
- 4-aminobenzoate biosynthesis II: 1, 1
- adenine and adenosine salvage VI: 1, 1
- adenine and adenosine salvage II: 1, 2
- glycine biosynthesis III: 1, 5
- L-alanine degradation III: 1, 1
- L-alanine biosynthesis II: 1, 1
- PWY-8189: 1, 1
- acetaldehyde biosynthesis I: 1, 35
- pyruvate fermentation to ethanol I: 1, 35
- pyruvate fermentation to ethanol III: 1, 35
- ethanol degradation I: 1, 35
- pyruvate fermentation to ethanol II: 1, 35
- allantoin degradation to ureidoglycolate I (urea producing): 1, 2
- 4-hydroxy-2(1H)-quinolone biosynthesis: 1, 3
- acridone alkaloid biosynthesis: 1, 3
- flavonoid biosynthesis (in equisetum): 1, 4
- L-arginine degradation VII (arginase 3 pathway): 1, 3
- hydroxycinnamic acid serotonin amides biosynthesis: 1, 9
- secologanin and strictosidine biosynthesis: 1, 9
- beta-carboline biosynthesis: 1, 9
- L-asparagine biosynthesis II: 1, 1
- L-asparagine biosynthesis I: 1, 6
- L-glutamate degradation II: 1, 3
- L-aspartate biosynthesis: 1, 3
- L-aspartate degradation I: 1, 3
- superpathway of L-aspartate and L-asparagine biosynthesis: 1, 1
- L-asparagine degradation I: 1, 1
- acetyl-CoA biosynthesis III (from citrate): 1, 1
- ATP biosynthesis: 1, 26
- glycine betaine biosynthesis II (Gram-positive bacteria): 1, 9
- L-isoleucine degradation II: 1, 1
- PWY-8184: 1, 1
- L-leucine degradation IV (Stickland reaction): 1, 1
- L-leucine degradation V (oxidative Stickland reaction): 1, 1
- L-leucine degradation III: 1, 1
- L-valine degradation III (oxidative Stickland reaction): 1, 1
- L-valine degradation II: 1, 1
- L-alanine biosynthesis I: 1, 1
- 3-chlorocatechol degradation II (ortho): 1, 6
- 4-chlorocatechol degradation: 1, 6
- carnosine biosynthesis: 1, 3
- methanol oxidation to formaldehyde IV: 1, 7
- cellulose biosynthesis: 1, 7
- bacilysin biosynthesis: 1, 1
- salinosporamide A biosynthesis: 1, 1
- creatine-phosphate biosynthesis: 1, 1
- L-cysteine degradation I: 1, 3
- pyrimidine ribonucleosides salvage III: 1, 1
- pyrimidine nucleobases salvage II: 1, 1
- pyrimidine ribonucleosides salvage II: 1, 6
- arsenite oxidation I (respiratory): 1, 7
- arsenite to oxygen electron transfer (via azurin): 1, 7
- hypusine biosynthesis: 1, 2
- 2-deoxy-D-ribose degradation I: 1, 1
- biotin biosynthesis from 8-amino-7-oxononanoate II: 1, 4
- 1,4-dichlorobenzene degradation: 1, 6
- uracil degradation I (reductive): 1, 1
- vancomycin resistance I: 1, 6
- PWY-8274: 1, 6
- dTDP-L-olivose biosynthesis: 1, 2
- dTDP-D-beta-fucofuranose biosynthesis: 1, 2
- dTDP-4-O-demethyl-beta-L-noviose biosynthesis: 1, 2
- dTDP-L-daunosamine biosynthesis: 1, 2
- dTDP-D-ravidosamine and dTDP-4-acetyl-D-ravidosamine biosynthesis: 1, 2
- dTDP-3-acetamido-3,6-dideoxy-alpha-D-glucose biosynthesis: 1, 2
- dTDP-3-acetamido-alpha-D-fucose biosynthesis: 1, 2
- dTDP-N-acetylthomosamine biosynthesis: 1, 2
- dTDP-D-desosamine biosynthesis: 1, 2
- dTDP-D-olivose, dTDP-D-oliose and dTDP-D-mycarose biosynthesis: 1, 2
- dTDP-L-megosamine biosynthesis: 1, 2
- dTDP-6-deoxy-alpha-D-allose biosynthesis: 1, 2
- dTDP-D-forosamine biosynthesis: 1, 2
- dTDP-alpha-D-mycaminose biosynthesis: 1, 2
- dTDP-beta-L-digitoxose biosynthesis: 1, 2
- dTDP-L-mycarose biosynthesis: 1, 2
- dTDP-beta-L-4-epi-vancosamine biosynthesis: 1, 2
- dTDP-N-acetylviosamine biosynthesis: 1, 2
- pyrimidine deoxyribonucleotides dephosphorylation: 1, 18
- thiazole component of thiamine diphosphate biosynthesis II: 1, 1
- fatty acid beta-oxidation III (unsaturated, odd number): 1, 5
- unsaturated, even numbered fatty acid beta-oxidation: 1, 11
- estradiol biosynthesis I (via estrone): 1, 3
- fusicoccin A biosynthesis: 1, 5
- ophiobolin F biosynthesis: 1, 5
- geranylgeranyl diphosphate biosynthesis: 1, 5
- brassicicene C biosynthesis: 1, 5
- paspaline biosynthesis: 1, 5
- plaunotol biosynthesis: 1, 5
- sucrose degradation I (sucrose phosphotransferase): 1, 5
- D-sorbitol degradation I: 1, 5
- sucrose degradation VII (sucrose 3-dehydrogenase): 1, 5
- GDP-L-colitose biosynthesis: 1, 1
- GDP-D-perosamine biosynthesis: 1, 1
- GDP-mycosamine biosynthesis: 1, 1
- GDP-L-fucose biosynthesis I (from GDP-D-mannose): 1, 1
- GDP-N-formyl-alpha-D-perosamine biosynthesis: 1, 1
- PWY-8225: 1, 1
- trehalose degradation IV: 1, 7
- trehalose degradation I (low osmolarity): 1, 7
- D-gluconate degradation: 1, 1
- glucose degradation (oxidative): 1, 6
- L-ascorbate biosynthesis VI (engineered pathway): 1, 6
- L-glutamate degradation X: 1, 3
- L-glutamate biosynthesis II: 1, 3
- L-glutamate degradation I: 1, 3
- ethene biosynthesis IV (engineered): 1, 3
- L-glutamate biosynthesis V: 1, 2
- L-glutamate biosynthesis IV: 1, 3
- L-glutamine degradation II: 1, 3
- L-aspartate degradation III (anaerobic): 1, 3
- ammonia assimilation cycle III: 1, 3
- L-aspartate degradation II (aerobic): 1, 3
- L-glutamine biosynthesis I: 1, 3
- homoglutathione biosynthesis: 1, 1
- L-glutamate degradation IX (via 4-aminobutanoate): 1, 1
- L-glutamate biosynthesis III: 1, 2
- glycerol degradation II: 1, 1
- cylindrospermopsin biosynthesis: 1, 1
- guadinomine B biosynthesis: 1, 1
- glycolate and glyoxylate degradation I: 1, 1
- glycolate and glyoxylate degradation III: 1, 1
- glycine biosynthesis I: 1, 2
- geranyl diphosphate biosynthesis: 1, 16
- viridicatumtoxin biosynthesis: 1, 16
- linalool biosynthesis I: 1, 16
- ipsdienol biosynthesis: 1, 16
- (3S)-linalool biosynthesis: 1, 16
- (3R)-linalool biosynthesis: 1, 16
- preQ0 biosynthesis: 1, 1
- threo-tetrahydrobiopterin biosynthesis: 1, 1
- tetrahydromonapterin biosynthesis: 1, 1
- erythro-tetrahydrobiopterin biosynthesis I: 1, 1
- L-arginine degradation X (arginine monooxygenase pathway): 1, 5
- 6-hydroxymethyl-dihydropterin diphosphate biosynthesis V (Pyrococcus): 1, 1
- heme a biosynthesis: 1, 2
- acyl carrier protein activation: 1, 4
- acyl carrier protein metabolism: 1, 4
- cytochrome c biogenesis (system III type): 1, 2
- cytochrome c biogenesis (system II type): 1, 2
- L-homocysteine biosynthesis: 1, 3
- mevalonate degradation: 1, 2
- 2,3-dihydroxybenzoate biosynthesis: 1, 1
- salicylate biosynthesis I: 1, 1
- 2-carboxy-1,4-naphthoquinol biosynthesis: 1, 1
- salicylate biosynthesis II: 1, 1
- 3-hydroxy-4-methyl-anthranilate biosynthesis I: 1, 7
- L-tryptophan degradation to 2-amino-3-carboxymuconate semialdehyde: 1, 7
- 3-hydroxy-4-methyl-anthranilate biosynthesis II: 1, 7
- CMP-legionaminate biosynthesis I: 1, 6
- methylglyoxal degradation V: 1, 3
- divinyl ether biosynthesis II: 1, 4
- mupirocin biosynthesis: 1, 1
- tetracenomycin C biosynthesis: 1, 3
- D-mannose degradation I: 1, 3
- mannitol degradation II: 1, 3
- mannitol biosynthesis: 1, 3
- PWY3O-1743: 1, 3
- conversion of succinate to propanoate: 1, 9
- di-myo-inositol phosphate biosynthesis: 1, 1
- mycothiol biosynthesis: 1, 1
- myo-inositol degradation II: 1, 3
- putrescine biosynthesis II: 1, 1
- L-arginine degradation IV (arginine decarboxylase/agmatine deiminase pathway): 1, 1
- NAD phosphorylation and dephosphorylation: 1, 6
- PWY-8148: 1, 6
- NAD phosphorylation and transhydrogenation: 1, 6
- NADH to cytochrome bo oxidase electron transfer I: 1, 25
- NADH to cytochrome bd oxidase electron transfer I: 1, 25
- menaquinol-4 biosynthesis II: 1, 10
- N-acetylneuraminate and N-acetylmannosamine degradation I: 1, 1
- nitrate reduction II (assimilatory): 1, 3
- nitrifier denitrification: 1, 2
- ammonia oxidation II (anaerobic): 1, 2
- nitrate reduction VII (denitrification): 1, 2
- nitrite-dependent anaerobic methane oxidation: 1, 2
- L-ornithine degradation II (Stickland reaction): 1, 1
- superpathway of ornithine degradation: 1, 3
- oxalate degradation VI: 1, 8
- chloramphenicol biosynthesis: 1, 2
- phosphopantothenate biosynthesis II: 1, 3
- superpathway of coenzyme A biosynthesis III (mammals): 1, 3
- D-sorbitol biosynthesis I: 1, 3
- sucrose biosynthesis III: 1, 3
- sulfolactate degradation II: 1, 2
- sulfoacetaldehyde degradation I: 1, 2
- peptidoglycan biosynthesis I (meso-diaminopimelate containing): 1, 1
- CDP-6-deoxy-D-gulose biosynthesis: 1, 5
- starch degradation III: 1, 5
- starch degradation V: 1, 5
- L-phenylalanine biosynthesis III (cytosolic, plants): 1, 3
- 3-dimethylallyl-4-hydroxybenzoate biosynthesis: 1, 2
- glutathione-glutaredoxin redox reactions: 1, 0
- (S)-propane-1,2-diol degradation: 1, 1
- PRPP biosynthesis: 1, 4
- N-methyl-Δ1-pyrrolinium cation biosynthesis: 1, 1
- 4-amino-2-methyl-5-diphosphomethylpyrimidine biosynthesis: 1, 3
- acetyl-CoA biosynthesis II (NADP-dependent pyruvate dehydrogenase): 1, 1
- superpathway of glycolysis, pyruvate dehydrogenase, TCA, and glyoxylate bypass: 1, 3
- rutin degradation: 1, 9
- queuosine biosynthesis II (queuine salvage): 1, 1
- 2,5-xylenol and 3,5-xylenol degradation: 1, 3
- 3-methylthiopropanoate biosynthesis: 1, 1
- dimethylsulfoniopropanoate biosynthesis III (algae and phytoplankton): 1, 1
- L-homomethionine biosynthesis: 1, 1
- acrylonitrile degradation I: 1, 5
- adenosylcobinamide-GDP biosynthesis from cobyrinate a,c-diamide: 1, 0
- hydrogen to fumarate electron transfer: 1, 7
- NADH to fumarate electron transfer: 1, 7
- ribitol degradation: 1, 3
- 5,6-dimethylbenzimidazole biosynthesis I (aerobic): 1, 2
- roseoflavin biosynthesis: 1, 2
- ribose phosphorylation: 1, 5
- S-methyl-5'-thioadenosine degradation III: 1, 3
- gentisate degradation I: 1, 1
- 5-nitroanthranilate degradation: 1, 1
- phosphatidylserine biosynthesis I: 1, 1
- sorgoleone biosynthesis: 1, 8
- methyl indole-3-acetate interconversion: 1, 3
- esterified suberin biosynthesis: 1, 1
- quercetin glucoside biosynthesis (Allium): 1, 1
- L-phenylalanine degradation II (anaerobic): 1, 3
- L-phenylalanine degradation VI (Stickland reaction): 1, 3
- phenylethylamine degradation I: 1, 7
- the visual cycle I (vertebrates): 1, 1
- superpathway of sulfide oxidation (Acidithiobacillus ferrooxidans): 1, 0
- L-dopa degradation: 1, 8
- peptidoglycan biosynthesis III (mycobacteria): 1, 1
- capsiconiate biosynthesis: 1, 1
- seleno-amino acid detoxification and volatilization II: 1, 1
- seleno-amino acid detoxification and volatilization I: 1, 1
- thymine degradation: 1, 1
- homocarnosine biosynthesis: 1, 3
- caffeoylglucarate biosynthesis: 1, 9
- trans-caffeate degradation (aerobic): 1, 9
- suberin monomers biosynthesis: 1, 9
- pyridoxal 5'-phosphate biosynthesis II: 1, 3
- peptidoglycan biosynthesis V (beta-lactam resistance): 1, 1
- trans-lycopene biosynthesis II (oxygenic phototrophs and green sulfur bacteria): 1, 1
- 8-amino-7-oxononanoate biosynthesis II: 1, 5
- 8-amino-7-oxononanoate biosynthesis I: 1, 5
- 8-amino-7-oxononanoate biosynthesis IV: 1, 5
- gibberellin inactivation I (2beta-hydroxylation): 1, 2
- arachidonate biosynthesis I (6-desaturase, lower eukaryotes): 1, 1
- sulfolactate degradation I: 1, 3
- (R)-cysteate degradation: 1, 2
- sulfolactate degradation III: 1, 2
- coenzyme M biosynthesis II: 1, 2
- juvenile hormone III biosynthesis I: 1, 1
- neolacto-series glycosphingolipids biosynthesis: 1, 1
- solasodine glycosylation: 1, 1
- rhamnogalacturonan type I degradation II (bacteria): 1, 21
- 4,4'-diapolycopenedioate biosynthesis: 1, 4
- sulfoquinovosyl diacylglycerol biosynthesis: 1, 2
- carotenoid cleavage: 1, 2
- tRNA-uridine 2-thiolation (cytoplasmic): 1, 4
- fatty acid beta-oxidation V (unsaturated, odd number, di-isomerase-dependent): 1, 1
- retinoate biosynthesis I: 1, 4
- L-alanine biosynthesis III: 1, 1
- thiamine diphosphate biosynthesis II (Bacillus): 1, 2
- thiamine diphosphate biosynthesis I (E. coli): 1, 2
- base-degraded thiamine salvage: 1, 4
- lipoate salvage II: 1, 1
- jasmonic acid biosynthesis: 1, 4
- N1-methyl-N3-aminocarboxypropyl-pseudouridine-modified rRNA biosynthesis: 1, 1
- 5-deoxystrigol biosynthesis: 1, 2
- 4-hydroxy-2-nonenal detoxification: 1, 16
- quercetin glucoside degradation (Allium): 1, 30
- phosphatidylserine biosynthesis II: 1, 3
- phosphatidylethanolamine biosynthesis III: 1, 3
- 7-dehydroporiferasterol biosynthesis: 1, 1
- tunicamycin biosynthesis: 1, 16
- indole-3-acetate biosynthesis V (bacteria and fungi): 1, 2
- indole glucosinolate activation (herbivore attack): 1, 2
- ginkgotoxin biosynthesis: 1, 3
- Escherichia coli serotype O:86 O antigen biosynthesis: 1, 3
- Escherichia coli serotype O:127 O antigen biosynthesis: 1, 3
- D-glucuronate degradation I: 1, 0
- beta-D-glucuronide and D-glucuronate degradation: 1, 0
- oleate beta-oxidation (reductase-dependent, yeast): 1, 1
- D-galacturonate degradation IV: 1, 0
- L-arabinose degradation I: 1, 0
- L-arabinose degradation III: 1, 0
- L-arabinose degradation V: 1, 0
- lincomycin A biosynthesis: 1, 0
- (5R)-carbapenem carboxylate biosynthesis: 1, 1
- bombykol biosynthesis: 1, 2
- protein O-[N-acetyl]-glucosylation: 1, 15
- gliotoxin biosynthesis: 1, 6
- nitrate reduction IX (dissimilatory): 1, 4
- glycerol-3-phosphate to hydrogen peroxide electron transport: 1, 4
- nitrate reduction I (denitrification): 1, 2
- stigma estolide biosynthesis: 1, 8
- protein N-glycosylation (Haloferax volcanii): 1, 3
- L-cysteine biosynthesis II (tRNA-dependent): 1, 6
- tRNA-uridine 2-thiolation (mammalian mitochondria): 1, 2
- geraniol biosynthesis (cytosol): 1, 1
- phycoviolobilin biosynthesis: 1, 1
- phycoerythrobilin biosynthesis I: 1, 1
- phycourobilin biosynthesis: 1, 1
- heme degradation II: 1, 1
- phycoerythrobilin biosynthesis II: 1, 1
- phycocyanobilin biosynthesis: 1, 1
- phytochromobilin biosynthesis: 1, 1
- ABH and Lewis epitopes biosynthesis from type 1 precursor disaccharide: 1, 1
- lupulone and humulone biosynthesis: 1, 3
- colupulone and cohumulone biosynthesis: 1, 3
- adlupulone and adhumulone biosynthesis: 1, 3
- formate to nitrite electron transfer: 1, 9
- thiosulfate oxidation III (multienzyme complex): 1, 2
- firefly bioluminescence: 1, 12
- adenosylcobinamide-GDP salvage from cobinamide I: 1, 0
- adenosylcobinamideGDP salvage from cobinamide II: 1, 0
- ricinoleate biosynthesis: 1, 5
- petrobactin biosynthesis: 1, 4
- S-(6-hydroxy-4-methylhexan-4-yl)-L-cysteinylglycine degradation: 1, 4
- ceramide degradation by alpha-oxidation: 1, 8
- arsenite methylation (bacterial): 1, 0
- arsenic detoxification (mammals): 1, 0
- L-ascorbate degradation V: 1, 0
- bis(guanylyl molybdopterin) cofactor sulfurylation: 1, 1
- acrylate degradation II: 1, 3
- valproate beta-oxidation: 1, 2
- Salmonella enterica serotype O:13 O antigen biosynthesis: 1, 3
- inulin degradation: 1, 3
- S-(2-succinyl)-L-cysteine degradation: 1, 0
- protocatechuate degradation I (meta-cleavage pathway): 1, 1
- gallate degradation II: 1, 1
- methylgallate degradation: 1, 1
- gallate degradation I: 1, 1
- beta-alanine degradation I: 1, 2
- beta-alanine degradation II: 1, 2
- isoflavonoid biosynthesis I: 1, 4
- echinatin biosynthesis: 1, 4
- canavanine degradation: 1, 2
- ammonia oxidation III: 1, 0
- ascorbate glutathione cycle: 1, 0
- glutamate removal from folates: 1, 1
- alkane oxidation: 1, 2
- phosphatidylcholine resynthesis via glycerophosphocholine: 1, 5
- diacylglycerol biosynthesis (PUFA enrichment in oilseed): 1, 5
- NAD salvage pathway III (to nicotinamide riboside): 1, 14
- L-asparagine degradation II: 1, 3
- sterculate biosynthesis: 1, 3
- pinobanksin biosynthesis: 1, 4
- chlorophyll a biosynthesis II: 1, 1
- L-ascorbate biosynthesis II (L-gulose pathway): 1, 1
- GDP-L-galactose biosynthesis: 1, 1
- leucodelphinidin biosynthesis: 1, 1
- acyl-[acyl-carrier protein] thioesterase pathway: 1, 2
- long-chain fatty acid activation: 1, 29
- alkane biosynthesis II: 1, 29
- cardiolipin and phosphatidylethanolamine biosynthesis (Xanthomonas): 1, 1
- N-hydroxy-L-pipecolate biosynthesis: 1, 0
- L-lysine degradation VIII: 1, 0
- L-lysine degradation VI: 1, 0
- L-lysine degradation IX: 1, 0
- L-lysine degradation III: 1, 2
- L-lysine degradation I: 1, 2
- bis(tungstenpterin) cofactor biosynthesis: 1, 4
- icosapentaenoate biosynthesis I (lower eukaryotes): 1, 1
- molybdenum cofactor sulfulylation (eukaryotes): 1, 2
- betacyanin biosynthesis: 1, 0
- diethylphosphate degradation: 1, 4
- 4-nitrotoluene degradation II: 1, 1
- alliin metabolism: 1, 0
- propanethial S-oxide biosynthesis: 1, 0
- (Z)-phenylmethanethial S-oxide biosynthesis: 1, 0
- methiin metabolism: 1, 0
- ethiin metabolism: 1, 0
- peptidoglycan biosynthesis IV (Enterococcus faecium): 1, 1
- peptidoglycan biosynthesis II (staphylococci): 1, 1
- itaconate degradation: 1, 2
- di-trans,poly-cis-undecaprenyl phosphate biosynthesis: 1, 1
- beta-alanine biosynthesis IV: 1, 1
- 3,5-dimethoxytoluene biosynthesis: 1, 8
- all-trans-decaprenyl diphosphate biosynthesis: 1, 1
- glutaminyl-tRNAgln biosynthesis via transamidation: 1, 2
- mycobacterial sulfolipid biosynthesis: 1, 2
- palmitoleate biosynthesis II (plants and bacteria): 1, 2
- homofuraneol biosynthesis: 1, 28
- xylogalacturonan biosynthesis: 1, 1
- sporopollenin precursors biosynthesis: 1, 4
- linoleate biosynthesis I (plants): 1, 8
- dimorphecolate biosynthesis: 1, 8
- cardenolide glucosides biosynthesis: 1, 1
- 3,5-dichlorocatechol degradation: 1, 6
- 3-chlorocatechol degradation I (ortho): 1, 6
- 4,5-dichlorocatechol degradation: 1, 6
- 3,4,6-trichlorocatechol degradation: 1, 6
- CMP-N-acetylneuraminate biosynthesis II (bacteria): 1, 1
- queuosine biosynthesis: 1, 4
- queuosine biosynthesis III (queuosine salvage): 1, 4
- DIBOA-glucoside biosynthesis: 1, 3
- taurine degradation IV: 1, 5
- detoxification of reactive carbonyls in chloroplasts: 1, 1
- methylglyoxal degradation III: 1, 1
- candicidin biosynthesis: 1, 16
- cyanuric acid degradation I: 1, 0
- uracil degradation III: 1, 0
- cyanuric acid degradation II: 1, 0
- urea degradation I: 1, 0
- allantoin degradation IV (anaerobic): 1, 0
- glycerol-3-phosphate to cytochrome bo oxidase electron transfer: 1, 4
- NADH to cytochrome bo oxidase electron transfer II: 1, 19
- nitrate reduction VIIIb (dissimilatory): 1, 19
- NADH to cytochrome bd oxidase electron transfer II: 1, 19
- cis-zeatin biosynthesis: 1, 1
- methylphosphonate degradation I: 1, 1
- proline to cytochrome bo oxidase electron transfer: 1, 1
- mycobactin biosynthesis: 1, 1
- guaiacol biosynthesis: 1, 10
- actinorhodin biosynthesis: 1, 19
- succinate to plastoquinol oxidase: 1, 7
- ergosterol biosynthesis I: 1, 1
- L-asparagine biosynthesis III (tRNA-dependent): 1, 1
- betaxanthin biosynthesis (via dopamine): 1, 9
- L-dopa degradation II (bacterial): 1, 9
- hypotaurine degradation: 1, 20
- zymosterol biosynthesis: 1, 1
- sterol biosynthesis (methylotrophs): 1, 1
- aspirin triggered resolvin E biosynthesis: 1, 5
- L-phenylalanine degradation I (aerobic): 1, 4
- L-tyrosine biosynthesis IV: 1, 4
- nicotine degradation IV: 1, 2
- aromatic biogenic amine degradation (bacteria): 1, 15
- indole-3-acetate biosynthesis III (bacteria): 1, 5
- indole-3-acetate biosynthesis IV (bacteria): 1, 5
- cuticular wax biosynthesis: 1, 3
- superpathway of methylsalicylate metabolism: 1, 3
- ethylene biosynthesis I (plants): 1, 3
- S-adenosyl-L-methionine biosynthesis: 1, 3
- salicylate degradation I: 1, 2
- spermidine biosynthesis III: 1, 3
- sedoheptulose bisphosphate bypass: 1, 8
- D-cycloserine biosynthesis: 1, 4
- N-3-oxalyl-L-2,3-diaminopropanoate biosynthesis: 1, 4
- superpathway of polyamine biosynthesis II: 1, 2
- indolmycin biosynthesis: 1, 0
- pyruvate fermentation to acetate VI: 1, 2
- succinate to cytochrome bd oxidase electron transfer: 1, 7
- succinate to cytochrome bo oxidase electron transfer: 1, 7
- 4-aminobutanoate degradation IV: 1, 1
- N-methylpyrrolidone degradation: 1, 1
- 4-hydroxyphenylacetate degradation: 1, 2
- nicotine degradation II (pyrrolidine pathway): 1, 2
- sulfite oxidation IV: 1, 3
- thiamine salvage III: 1, 4
- acyl-CoA hydrolysis: 1, 4
- thioredoxin pathway: 1, 20
- thiosulfate disproportionation IV (rhodanese): 1, 10
- L-threonine degradation V: 1, 6
- L-threonine degradation IV: 1, 1
- glycine biosynthesis IV: 1, 1
- hexaprenyl diphosphate biosynthesis: 1, 1
- oleandomycin activation/inactivation: 1, 21
- trehalose biosynthesis III: 1, 19
- superpathway of hyoscyamine (atropine) and scopolamine biosynthesis: 1, 3
- tropane alkaloids biosynthesis: 1, 3
- calystegine biosynthesis: 1, 3
- L-tryptophan degradation XIII (Stickland reaction): 1, 2
- L-tryptophan degradation VIII (to tryptophol): 1, 2
- L-tryptophan degradation IV (via indole-3-lactate): 1, 2
- indole-3-acetate biosynthesis VI (bacteria): 1, 2
- rosmarinic acid biosynthesis II: 1, 2
- L-tyrosine degradation V (Stickland reaction): 1, 5
- atromentin biosynthesis: 1, 5
- 4-hydroxyphenylpyruvate biosynthesis: 1, 5
- 4-hydroxybenzoate biosynthesis I (eukaryotes): 1, 5
- L-tyrosine degradation II: 1, 5
- L-tyrosine degradation IV (to 4-methylphenol): 1, 5
- hydroxycinnamic acid tyramine amides biosynthesis: 1, 9
- Amaryllidacea alkaloids biosynthesis: 1, 9
- methanofuran biosynthesis: 1, 9
- octopamine biosynthesis: 1, 9
- UDP-beta-L-arabinose biosynthesis I (from UDP-alpha-D-xylose): 1, 1
- UDP-beta-L-rhamnose biosynthesis: 1, 1
- UDP-alpha-D-galacturonate biosynthesis I (from UDP-D-glucuronate): 1, 4
- UDP-alpha-D-xylose biosynthesis: 1, 2
- Salmonella enterica serotype O:54 O antigen biosynthesis: 1, 1
- poly(glycerol phosphate) wall teichoic acid biosynthesis: 1, 1
- UDP-N-acetyl-alpha-D-mannosaminouronate biosynthesis: 1, 1
- Escherichia coli serotype O:1B/Salmonella enterica serotype O:42 O antigen biosynthesis: 1, 1
- poly(3-O-beta-D-glucopyranosyl-N-acetylgalactosamine 1-phosphate) wall teichoic acid biosynthesis: 1, 1
- Escherichia coli serotype O:85/Salmonella enterica serotype O:17 O antigen biosynthesis: 1, 1
- mycolyl-arabinogalactan-peptidoglycan complex biosynthesis: 1, 1
- UDP-alpha-D-galactose biosynthesis: 1, 1
- superpathway of UDP-glucose-derived O-antigen building blocks biosynthesis: 1, 1
- colanic acid building blocks biosynthesis: 1, 1
- UDP-N-acetylmuramoyl-pentapeptide biosynthesis I (meso-diaminopimelate containing): 1, 2
- UDP-N-acetylmuramoyl-pentapeptide biosynthesis III (meso-diaminopimelate containing): 1, 2
- UDP-N-acetylmuramoyl-pentapeptide biosynthesis II (lysine-containing): 1, 2
- teichuronic acid biosynthesis (B. subtilis 168): 1, 1
- UDP-alpha-D-glucuronate biosynthesis (from UDP-glucose): 1, 1
- pyrimidine nucleobases salvage I: 1, 13
- urea degradation II: 1, 1
- 3,8-divinyl-chlorophyllide a biosynthesis II (anaerobic): 1, 3
- xanthine and xanthosine salvage: 1, 1
- xylitol degradation: 1, 4
- D-arabitol degradation: 1, 4